Organism: Dichanthelium oligosanthes
Source: PlantRegMap
Method: promoter motif matches that lie in conserved elements or pass the FunTFBS conservation filter

Targets with a functional binding site (FunTFBS) (16):
Do007345.1, Do001210.1, Do007137.1, Do004487.1, Do000889.1, Do006009.1, Do025524.1, Do024437.1, Do000745.1, Do011588.1, Do009738.1, Do019709.1, Do012489.1, Do020472.1, Do002061.1, Do024427.1

Targets with a motif in a conserved element (83):
Do000397.1, Do000652.1, Do001046.1, Do001621.1, Do001783.1, Do001849.1, Do002081.1, Do002209.1, Do004000.1, Do004306.1, Do004594.1, Do004645.1, Do004868.1, Do004912.1, Do005469.1, Do005755.1, Do005767.1, Do007549.1, Do007665.1, Do007955.1, Do008358.1, Do008580.1, Do008894.1, Do008917.1, Do009124.1,
Do009253.1, Do009533.1, Do009674.1, Do010189.1, Do010348.1, Do010751.1, Do010835.1, Do010901.1, Do010907.1, Do010909.1, Do010946.1, Do010999.1, Do011108.1, Do011203.1, Do011272.1, Do011497.1, Do011775.1, Do011888.1, Do012100.1, Do012135.1, Do013017.1, Do013067.1, Do013469.1, Do013524.1, Do013587.1,
Do013684.1, Do013986.1, Do014457.1, Do014481.1, Do015048.1, Do015133.1, Do015625.1, Do015901.1, Do016106.1, Do016188.1, Do016588.1, Do017794.1, Do018088.1, Do019097.1, Do020100.1, Do020285.1, Do020354.1, Do020386.1, Do020387.1, Do020748.1, Do020880.1, Do021873.1, Do022486.1, Do022697.1, Do022809.1,
Do023423.1, Do023738.1, Do025173.1, Do025561.1, Do025691.1, Do026627.1, Do026682.1, Do027418.1

Regulon: Do009280.1 targets
